Gut microbiome atlas model msp_0252: Lysine degradation
Organism: unclassified Ruminiclostridium (metagenomic species pangenome msp_0252)
4 reactions.
The model file names no subsystems; reactions are grouped by the subsystem or pathway that their identifiers have in BiGG, VMH, KEGG or MetaCyc, so a group may be only a fragment of its pathway.

reaction | equation | compartment | EC | gene rule | PMID
rxn00322: L-Lysine carboxy-lyase | L-Lysine + H+ -> CO2 + Cadaverine | cytosol | 4.1.1.18 | - | -
rxn00994: Butanoyl-CoA:acetoacetate CoA-transferase | Butyryl-CoA + Acetoacetate <-> Butyrate + Acetoacetyl-CoA | cytosol | 2.8.3.9 | - | -
rxn01729: glutarate-semialdehyde:NAD+ oxidoreductase | H2O + NAD + 5-Oxopentanoate -> NADH + 2 H+ + Glutarate | cytosol | 1.2.1.20 | - | -
rxn02351: 5,10-Methylenetetrahydrofolate:glycine hydroxymethyltransferase | Glycine + 4-Trimethylammoniobutanal <-> 3-Hydroxy-N6,N6,N6-trimethyl-L-lysine | cytosol | 2.1.2.1, 4.1.2.- | - | -